Isopentenyl diphosphate biosynthesis via DXP pathway in Idiomarina tyrosinivorans

Class: Isoprenoid biosynthesis. Proteins placed by automatic annotation (unreviewed entries).

Sub-pathway: isopentenyl diphosphate from 1-deoxy-D-xylulose 5-phosphate
Step 1 of 6: 1-deoxy-D-xylulose-5-phosphate reductoisomerase (EC 1.1.1.267). Genes: dxr (CWI84_05775, A0A432ZRW0)
  2-C-methyl-D-erythritol 4-phosphate + NADP(+) = 1-deoxy-D-xylulose 5-phosphate + NADPH + H(+) [RHEA:13717]
Step 2 of 6: 2-C-methyl-D-erythritol 4-phosphate cytidylyltransferase (EC 2.7.7.60). Genes: ispD (CWI84_05985, A0A432ZRS6)
  2-C-methyl-D-erythritol 4-phosphate + CTP + H(+) = 4-CDP-2-C-methyl-D-erythritol + diphosphate [RHEA:13429]
Step 3 of 6: 4-(cytidine 5'-diphospho)-2-C-methyl-D-erythritol kinase (EC 2.7.1.148). Genes: ispE (CWI84_05305, A0A432ZRC5)
  4-CDP-2-C-methyl-D-erythritol + ATP = 4-CDP-2-C-methyl-D-erythritol 2-phosphate + ADP + H(+) [RHEA:18437]
Step 4 of 6: 2-C-methyl-D-erythritol 2,4-cyclodiphosphate synthase (EC 4.6.1.12). Genes: ispF (CWI84_05990, A0A432ZRZ7)
  4-CDP-2-C-methyl-D-erythritol 2-phosphate = 2-C-methyl-D-erythritol 2,4-cyclic diphosphate + CMP [RHEA:23864]
Step 5 of 6: (E)-4-hydroxy-3-methylbut-2-enyl-diphosphate synthase (flavodoxin) (EC 1.17.7.3). Genes: ispG (CWI84_06675, A0A432ZQY3)
  (2E)-4-hydroxy-3-methylbut-2-enyl diphosphate + oxidized [flavodoxin] + H2O + 2 H(+) = 2-C-methyl-D-erythritol 2,4-cyclic diphosphate + reduced [flavodoxin] [RHEA:43604]
Step 6 of 6: 4-hydroxy-3-methylbut-2-enyl diphosphate reductase (EC 1.17.7.4). Genes: ispH (CWI84_09300, A0A432ZPJ0)
  dimethylallyl diphosphate + 2 oxidized [2Fe-2S]-[ferredoxin] + H2O = (2E)-4-hydroxy-3-methylbut-2-enyl diphosphate + 2 reduced [2Fe-2S]-[ferredoxin] + 2 H(+) [RHEA:24825]
  isopentenyl diphosphate + 2 oxidized [2Fe-2S]-[ferredoxin] + H2O = (2E)-4-hydroxy-3-methylbut-2-enyl diphosphate + 2 reduced [2Fe-2S]-[ferredoxin] + 2 H(+) [RHEA:24488]
